Efferocytosis - Polistes canadensis
KEGG pathway pcf04148
Organism: Polistes canadensis (Eukaryotes > Animals > Insects > Hymenoptera)
The steps and any description are KEGG's general ones. This genome's genes are matched to them by orthology.
Class: Cellular Processes > Transport and catabolism

Interactions and regulation (reference wiring, genes placed by orthology)
- 106788950 [ANO4] changes state to Phosphatidylserine.
- 106791917 [XKR4_6_7] changes state to Phosphatidylserine.
- ATP8A/106793414 [ATP11] binds CDC50.
- ATP8A/106793414 [ATP11] changes state to Phosphatidylserine.
- Prostaglandin E2 activates 106785563 [PTGER4].
- 106785563 [PTGER4] indirectly activates CrebB.
- drpr binds 106784161 [GULP1].
- hop phosphorylates rl.
- Dsor1 phosphorylates rl.
- rl indirectly induces expression of SERCA.
- SERCA indirectly inhibits CaMKII.
- CaMKII phosphorylates 106786367 [P38].
- 106786367 [P38] phosphorylates MAPk-Ak2.
- Crk activates mbc by binding.
- Ced-12 binds mbc.
- Rab5 binds Vps8 group (Vps8, Vps11, Vps16A, dor, car).
- Mkp3 inhibits rl.
- NAD+ activates Sirt1.
- Sirt1 activates exd.
- Vps11 group (Vps11, Vps16A, dor, car, Vps39, lt) binds Rab7.

Genes
- arg (106784099): arginase [K01476; EC 3.5.3.1]
- 106791094: ornithine decarboxylase 1-like [K01581; EC 4.1.1.17]
- 106785563: prostaglandin E receptor 4 [K04261]
- Dsor1 (106790392): dual specificity mitogen-activated protein kinase kinase dSOR1 [K04368; EC 2.7.12.2]
- rl (106786258): mitogen-activated protein kinase 1 [K04371; EC 2.7.11.24]
- 106784538: caspase-1-like [K04397; EC 3.4.22.60]
- 106784872: caspase-1-like [K04397; EC 3.4.22.60]
- 106790912: caspase-like [K04397; EC 3.4.22.60]
- 106790913: caspase-like [K04397; EC 3.4.22.60]
- 106791068: caspase-1-like isoform X1 [K04397; EC 3.4.22.60]
- Crk (106789445): C-crk adapter molecule crk [K04438]
- 106786367: mitogen-activated protein kinase 14B-like isoform X1 [K04441; EC 2.7.11.24]
- MAPk-Ak2 (106785969): mitogen-activated protein kinase-activated protein kinase 2 [K04443; EC 2.7.11.1]
- hop (106785826): Janus kinase 2 [K04447; EC 2.7.10.2]
- Mkp3 (106788896): dual specificity protein phosphatase Mpk3 isoform X1 [K04459; EC 3.1.3.16, 3.1.3.48]
- CaMKII (106784523): calcium/calmodulin-dependent protein kinase (CaM kinase) II [K04515; EC 2.7.11.17]
- Sk2 (106785800): sphingosine kinase [K04718; EC 2.7.1.91]
- Fak (106784223): focal adhesion kinase 1 isoform X1 [K05725; EC 2.7.10.2]
- SERCA (106784536): P-type Ca2+ transporter type 2A [K05853; EC 7.2.2.10]
- CrebB (106793201): cyclic AMP-responsive element-binding protein 1 isoform X1 [K05870]
- Tace (106793988): ADAM 17-like protease [K06059; EC 3.4.24.86]
- 106790731: lysophospholipase III [K06129; EC 3.1.1.5]
- 106784078: disintegrin and metalloproteinase domain-containing protein 10-like isoform X1 [K06704; EC 3.4.24.81]
- 106784802: disintegrin and metalloproteinase domain-containing protein 10-like isoform X1 [K06704; EC 3.4.24.81]
- 106790186: disintegrin and metalloproteinase domain-containing protein 10-like [K06704; EC 3.4.24.81]
- 106786660: tyrosine-protein phosphatase corkscrew isoform X1 [K07293; EC 3.1.3.48]
- 106791210: solute carrier family 2, facilitated glucose transporter member 1-like isoform X1 [K07299]
- Glut1 (106793209): glucose transporter type 1 [K07299]
- Rab14 (106790758): Ras-related protein Rab-14 [K07881]
- Rab5 (106787986): Ras-related protein Rab-5B [K07888]
- Rab7 (106783932): Ras-related protein Rab-7A [K07897; EC 3.6.5.2]
- Calr (106793548): calreticulin [K08057]
- sima (106793750): hypoxia-inducible factor 1-alpha [K08268]
- whd (106785091): carnitine O-palmitoyltransferase 1, liver isoform isoform X1 [K08765; EC 2.3.1.21]
- tgo (106791980): aryl hydrocarbon receptor nuclear translocator homolog isoform X1 [K09097]
- exd (106791165): homeobox protein extradenticle [K09355]
- Sirt1 (106785875): NAD-dependent protein deacetylase sirtuin-1 [K11411; EC 2.3.1.286]
- Ced-12 (106783787): engulfment and cell motility protein 1 [K12366]
- mbc (106789171): dedicator of cytokinesis protein 1 [K13708]
- ATP8A (106792270): probable phospholipid-transporting ATPase IA isoform X1 [K14802; EC 7.6.2.1]
- iPLA2-VIA (106791821): calcium-independent phospholipase A2 [K16343; EC 3.1.1.4]
- 106788950: anoctamin-4 [K19499]
- Vps8 (106792539): vacuolar protein sorting-associated protein 8 [K20178]
- Vps11 (106786713): vacuolar protein sorting-associated protein 11 [K20179]
- Vps16A (106786199): vacuolar protein sorting-associated protein 16 [K20180]
- dor (106788491): vacuolar protein sorting-associated protein 18 [K20181]
- car (106787365): vacuolar protein sorting-associated protein 33A [K20182]
- Vps39 (106788860): Vam6/Vps39-like protein vacuolar protein sorting-associated protein 39 [K20183]
- lt (106784305): vacuolar protein sorting-associated protein 41 [K20184]
- 106784161: PTB domain-containing engulfment adapter protein 1 [K23285]
- drpr (106784295): multiple epidermal growth factor-like domains protein 10/11 [K24068]
- 106791917: XK-related protein 4/6/7 [K26811]
- 106793414: phospholipid-transporting ATPase [K26934; EC 7.6.2.1]
- CDC50 (106790454): cell cycle control protein 50 [K26935]
